Inorganic Ion Transport and Metabolism in Celeribacter ethanolicus NH195
Subsystem of EMBL GEMs Celeribacter ethanolicus NH195, a genome-scale metabolic model of Celeribacter ethanolicus NH195. It holds 46 reactions and 33 genes.
The model file names no subsystems; reactions are grouped by the subsystem or pathway that their identifiers have in BiGG, VMH, KEGG or MetaCyc, so a group may be only a fragment of its pathway.

1. Calcium / sodium antiporter (1:1) (CAt6pp)
   Calcium [cytosol] + Sodium [periplasm] ⇌ Sodium [cytosol] + Calcium [periplasm]
   Genes: WP_066702433.1

2. Chloride transport out via proton antiport (2:1) (periplasm) (CLt3_2pp)
   H+ [cytosol] + 2 Chloride [periplasm] → 2 Chloride [cytosol] + H+ [periplasm]
   Genes: WP_066705832.1

3. Cuprous Oxidase (Cu+1) (CU1Opp), EC 1.16.3
   4 Cu+ + 4 H+ + O2 → 4 Cu2+ + 2 H2O  (periplasm)
   Genes: WP_009573611.1 or WP_009573640.1

4. Copper transport in via permease (no H+) (CU2tpp)
   Cu2+ [periplasm] → Cu2+ [cytosol]
   Genes: WP_026155630.1

5. Copper (Cu+2) ABC transporter (periplasm) (CU2abcpp), EC 3.6.3.4
   ATP [cytosol] + Cu2+ [cytosol] + H2O [cytosol] → ADP [cytosol] + H+ [cytosol] + Phosphate [cytosol] + Cu2+ [periplasm]
   Genes: WP_066707454.1 or WP_066710117.1

6. Glycosyl transferase (ENTERGLCT1)
   Enterochelin + UDPglucose → H+ + UDP + Enterobactin monoglycosylated  (cytosol)

7. Glycosyl transferase (ENTERGLCT2)
   UDPglucose + Enterobactin monoglycosylated → H+ + UDP + Salmochelin-S4  (cytosol)

8. FMNH2-dependent monooxygenase (methanesulfonate) (FDMO2), EC 1.14.14.5
   Reduced FMN + Methanesulfonate + O2 → Formaldehyde + FMN + H+ + H2O + Sulfite  (cytosol)

9. FMNH2-dependent monooxygenase (ethanesulfonate) (FDMO3)
   Ethanesulfonate + Reduced FMN + O2 → Acetaldehyde + FMN + H+ + H2O + Sulfite  (cytosol)

10. FMNH2-dependent monooxygenase (butanesulfonate) (FDMO4), EC 1.14.14.5
   Butanesulfonate + Reduced FMN + O2 → Butanal + FMN + H+ + H2O + Sulfite  (cytosol)

11. Enterochelin transport (secretion periplasm) (FEENTERtex)
   Enterochelin [periplasm] + H+ [periplasm] → H+ [cytosol] + Enterochelin [extracellular space]
   Genes: WP_081423903.1

12. Mercury (Hg+2) ABC transporter (periplasm) (HG2abcpp)
   ATP [cytosol] + H2O [cytosol] + Hg2+ [cytosol] → ADP [cytosol] + H+ [cytosol] + Phosphate [cytosol] + Hg2+ [periplasm]
   Genes: WP_066710117.1

13. Mercury (Hg+2) transport out via proton antiport (periplasm) (HG2t3pp)
   Hg2+ [cytosol] + H+ [periplasm] → H+ [cytosol] + Hg2+ [periplasm]
   Genes: WP_066711025.1

14. Magnesium (+2) transport in via diffusion (MG2tpp)
   Magnesium [periplasm] → Magnesium [cytosol]
   Genes: WP_066701879.1

15. Magnesium (Mg+2) ABC transporter (ubtake, periplasm) (MG2uabcpp), EC 3.6.3.2
   ATP [cytosol] + H2O [cytosol] + Magnesium [periplasm] → ADP [cytosol] + H+ [cytosol] + Magnesium [cytosol] + Phosphate [cytosol]
   Genes: WP_066709506.1

16. Molybdate transport via ABC system (periplasm) (MOBDabcpp), EC 3.6.3.29
   ATP [cytosol] + H2O [cytosol] + Molybdate [periplasm] → ADP [cytosol] + H+ [cytosol] + Molybdate [cytosol] + Phosphate [cytosol]
   Genes: WP_066701707.1 and WP_066701709.1 and WP_066701785.1

17. Sodium proton antiporter (H:NA is 2) (periplasm) (NAt3_2pp)
   Sodium [cytosol] + 2 H+ [periplasm] → 2 H+ [cytosol] + Sodium [periplasm]
   Genes: WP_066701841.1 or WP_066705766.1

18. Sodium transport out via proton antiport (cytoplasm to periplasm) (NAt3pp)
   Sodium [cytosol] + H+ [periplasm] → H+ [cytosol] + Sodium [periplasm]
   Genes: WP_066705784.1 or WP_066709905.1 or WP_066710651.1 or WP_081423718.1

19. Ammonia reversible transport (periplasm) (NH4tpp)
   Ammonium [periplasm] ⇌ Ammonium [cytosol]
   Genes: none (spontaneous)

20. O2 transport via diffusion (periplasm) (O2tpp)
   O2 [periplasm] ⇌ O2 [cytosol]
   Genes: none (spontaneous)

21. Salmochelin S4 transport secretion periplasm (SALCHS4tex)
   H+ [periplasm] + Salmochelin-S4 [periplasm] → H+ [cytosol] + Salmochelin-S4 [extracellular space]

22. Sulfate transport in via proton symport (periplasm to cytoplasm) (SO4t2pp)
   H+ [periplasm] + Sulfate [periplasm] → H+ [cytosol] + Sulfate [cytosol]
   Genes: WP_066703149.1

23. Sulfate transport via ABC system (periplasm) (SULabcpp), EC 3.6.3.25
   ATP [cytosol] + H2O [cytosol] + Sulfate [periplasm] → ADP [cytosol] + H+ [cytosol] + Phosphate [cytosol] + Sulfate [cytosol]
   Genes: WP_066701707.1 and WP_066701709.1 and WP_066701785.1

24. Cadmium (Cd+2) ABC transporter (periplasm) (CD2abcpp), EC 3.6.3.46
   ATP [cytosol] + Cadmium [cytosol] + H2O [cytosol] → ADP [cytosol] + H+ [cytosol] + Phosphate [cytosol] + Cadmium [periplasm]
   Genes: WP_066710117.1

25. Cadmium (+2) transport in via permease (no H+) (CD2tpp)
   Cadmium [periplasm] → Cadmium [cytosol]
   Genes: WP_026155630.1

26. Cadmium (Cd+2) transport out via proton antiport (periplasm) (CD2t3pp)
   Cadmium [cytosol] + H+ [periplasm] → H+ [cytosol] + Cadmium [periplasm]
   Genes: WP_066711025.1

27. Cobalt (Co+2) ABC transporter (periplasm) (COBALT2abcpp)
   ATP [cytosol] + Co2+ [cytosol] + H2O [cytosol] → ADP [cytosol] + H+ [cytosol] + Phosphate [cytosol] + Co2+ [periplasm]
   Genes: WP_066710117.1

28. Cobalt transport in via permease (no H+) (COBALT2tpp)
   Co2+ [periplasm] → Co2+ [cytosol]
   Genes: WP_026155630.1 or WP_066701879.1

29. Cobalt (Co+2) transport out via proton antiport (periplasm) (COBALT2t3pp)
   Co2+ [cytosol] + H+ [periplasm] → H+ [cytosol] + Co2+ [periplasm]
   Genes: WP_066711025.1

30. Iron (II) transport via ABC system (periplasm) (FE2abcpp)
   ATP [cytosol] + H2O [cytosol] + Fe2+ [periplasm] → ADP [cytosol] + Fe2+ [cytosol] + H+ [cytosol] + Phosphate [cytosol]
   Genes: WP_066701548.1 or WP_066711190.1

31. Iron (Fe+2) transport out via proton antiport (periplasm) (FE2t3pp)
   Fe2+ [cytosol] + H+ [periplasm] → H+ [cytosol] + Fe2+ [periplasm]
   Genes: WP_066711025.1

32. Iron (II) transport in via proton symport (periplasm) (FE2t2pp)
   Fe2+ [periplasm] + H+ [periplasm] → Fe2+ [cytosol] + H+ [cytosol]
   Genes: WP_066711244.1

33. Iron (+2) transport in via permease (no H+) (FE2tpp)
   Fe2+ [periplasm] → Fe2+ [cytosol]
   Genes: WP_026155630.1

34. Ferroxidase (FEROpp), EC 1.16.3.1
   4 Fe2+ + 4 H+ + O2 → 4 Fe3+ + 2 H2O  (periplasm)
   Genes: WP_009573611.1 or WP_009573640.1

35. Iron (III) transport via ABC system (periplasm to cytoplasm) (FE3abcpp), EC 3.6.3.30
   ATP [cytosol] + H2O [cytosol] + Fe3+ [periplasm] → ADP [cytosol] + Fe3+ [cytosol] + H+ [cytosol] + Phosphate [cytosol]
   Genes: WP_066706168.1 and WP_066708246.1 and WP_081423797.1

36. Potassium transport in via proton symport (periplasm) (Kt2pp)
   H+ [periplasm] + Potassium [periplasm] → H+ [cytosol] + Potassium [cytosol]
   Genes: WP_066705027.1 or (WP_066704258.1 and WP_066705027.1)

37. Potassium transport out via proton antiport (periplasm) (Kt3pp)
   Potassium [cytosol] + H+ [periplasm] → H+ [cytosol] + Potassium [periplasm]
   Genes: WP_066705614.1 or WP_066705784.1 or WP_066709905.1

38. Manganese (Mn+2) transport out via proton antiport (periplasm) (MN2t3pp)
   Mn2+ [cytosol] + H+ [periplasm] → H+ [cytosol] + Mn2+ [periplasm]
   Genes: WP_066711025.1

39. Manganese transport in via permease (no H+) (MN2tpp)
   Mn2+ [periplasm] → Mn2+ [cytosol]
   Genes: WP_026155630.1

40. Nickle (Ni+2) ABC transporter (periplasm) (NI2abcpp), EC 3.6.3.24
   ATP [cytosol] + H2O [cytosol] + Nickel [cytosol] → ADP [cytosol] + H+ [cytosol] + Phosphate [cytosol] + Nickel [periplasm]
   Genes: WP_066710117.1

41. Nickel (+2) transport in via permease (no H+) (NI2tpp)
   Nickel [periplasm] → Nickel [cytosol]
   Genes: WP_066701879.1

42. Nickle (Ni+2) transport out via proton antiport (periplasm) (NI2t3pp)
   Nickel [cytosol] + H+ [periplasm] → H+ [cytosol] + Nickel [periplasm]
   Genes: WP_066711025.1

43. Zinc (Zn+2) ABC transporter, efflux (periplasm) (ZN2abcpp), EC 3.6.3.5
   ATP [cytosol] + H2O [cytosol] + Zinc [cytosol] → ADP [cytosol] + H+ [cytosol] + Phosphate [cytosol] + Zinc [periplasm]
   Genes: WP_066710117.1

44. Zinc transport in via permease (no H+) (ZN2tpp)
   Zinc [periplasm] → Zinc [cytosol]
   Genes: WP_026155630.1

45. Zinc (Zn+2) transport out via proton antiport (periplasm) (ZN2t3pp)
   Zinc [cytosol] + H+ [periplasm] → H+ [cytosol] + Zinc [periplasm]
   Genes: WP_066711025.1

46. Zinc (Zn+2) transport via ABC system (periplasm) (ZNabcpp), EC 3.6.3.5
   ATP [cytosol] + H2O [cytosol] + Zinc [periplasm] → ADP [cytosol] + H+ [cytosol] + Phosphate [cytosol] + Zinc [cytosol]
   Genes: WP_066702419.1 and WP_066702422.1 and WP_066702427.1

Genes: WP_066702433.1, WP_066710117.1, WP_066711025.1, WP_026155630.1, WP_066705832.1, WP_066701879.1, WP_009573611.1, WP_009573640.1, WP_066707454.1, WP_066701548.1, WP_066711190.1, WP_066711244.1, WP_066706168.1, WP_066708246.1, WP_081423797.1, WP_081423903.1, WP_066705027.1, WP_066704258.1, WP_066705614.1, WP_066705784.1, WP_066709905.1, WP_066709506.1, WP_066701707.1, WP_066701709.1, WP_066701785.1, WP_066701841.1, WP_066705766.1, WP_066710651.1, WP_081423718.1, WP_066703149.1, WP_066702419.1, WP_066702422.1, WP_066702427.1